Organism: Winogradskyella flava. Proteins placed by automatic annotation (unreviewed entries).

Sub-pathway: 1-deoxy-D-xylulose 5-phosphate from D-glyceraldehyde 3-phosphate and pyruvate
Step 1 of 1: 1-deoxy-D-xylulose-5-phosphate synthase (EC 2.2.1.7). Genes: dxs (H7F21_00630, A0A842IP40)
  D-glyceraldehyde 3-phosphate + pyruvate + H(+) = 1-deoxy-D-xylulose 5-phosphate + CO2 [RHEA:12605]

Pathway: 1-deoxy-D-xylulose 5-phosphate biosynthesis (metabolic intermediate biosynthesis) in Winogradskyella flava.
